MapMan bin: Lipid metabolism > sphingolipid biosynthesis > sphingoid long-chain base phosphate phosphatase
Species: Oryza sativa Kitaake
Database: MapMan bin assignment (PLAZA 5.0)
Identifier: 5.4.9
Parent bin: Lipid metabolism > sphingolipid biosynthesis

Genes assigned to this bin (1):
- OsKitaake03g381500
